One subsystem of Path2Models BMID000000141064, a genome-scale metabolic model of Pectobacterium wasabiae (strain WPP163): 25 reactions and 11 genes.
The model assigns no subsystems; reactions are grouped by the KEGG pathway of their KEGG reaction, so a group may be only a fragment of its pathway. Arrows are two-way because the pipeline did not curate directions.

reaction | equation | compartment | EC | gene rule | PMID
butanoyl-CoA:acetyl-CoA C-butanoyltransferase | CoA + 3-oxohexanoyl-CoA ⇌ acetyl-CoA(4-) + butanoyl-CoA | intracellular | 2.3.1.155, 2.3.1.16, 2.3.1.9 | Pecwa_3171 or Pecwa_1443 or Pecwa_4235 | -
Hexanoyl-CoA:acetyl-CoA C-acyltransferase | CoA + 3-oxooctanoyl-CoA ⇌ acetyl-CoA(4-) + hexanoyl-CoA | intracellular | 2.3.1.155, 2.3.1.16, 2.3.1.9 | Pecwa_1443 or Pecwa_4235 | -
Octanoyl-CoA:acetyl-CoA C-acyltransferase | CoA + 3-oxodecanoyl-CoA ⇌ acetyl-CoA(4-) + octanoyl-CoA(4-) | intracellular | 2.3.1.155, 2.3.1.16, 2.3.1.9 | Pecwa_1443 or Pecwa_4235 | -
Decanoyl-CoA:acetyl-CoA C-acyltransferase | CoA + 3-oxolauroyl-CoA ⇌ acetyl-CoA(4-) + decanoyl-CoA | intracellular | 2.3.1.155, 2.3.1.16, 2.3.1.9 | Pecwa_1443 or Pecwa_4235 | -
Lauroyl-CoA:acetyl-CoA C-acyltransferase | CoA + 3-oxotetradecanoyl-CoA ⇌ acetyl-CoA(4-) + lauroyl-CoA(4-) | intracellular | 2.3.1.155, 2.3.1.16, 2.3.1.9 | Pecwa_1443 or Pecwa_4235 | -
myristoyl-CoA:acetylCoA C-myristoyltransferase | CoA + 3-oxopalmitoyl-CoA(4-) ⇌ acetyl-CoA(4-) + myristoyl-CoA(4-) | intracellular | 2.3.1.155, 2.3.1.16, 2.3.1.9 | Pecwa_1443 or Pecwa_4235 | -
trans-Tetradec-2-enoyl-CoA reductase | H(+) + NADPH + trans-tetradec-2-enoyl-CoA ⇌ myristoyl-CoA(4-) + NADP(+) | intracellular | 1.3.1.38, 1.3.1.8 | Pecwa_3444 | -
hexadecanoyl-CoA:NADP+ trans-2-oxidoreductase | H(+) + (E)-hexadec-2-enoyl-CoA + NADPH ⇌ NADP(+) + palmitoyl-CoA | intracellular | 1.3.1.38, 1.3.1.8 | Pecwa_3444 | -
trans-Dodec-2-enoyl-CoA reductase | H(+) + NADPH + trans-dodec-2-enoyl-CoA(4-) ⇌ lauroyl-CoA(4-) + NADP(+) | intracellular | 1.3.1.38, 1.3.1.8 | Pecwa_3444 | -
trans-Dec-2-enoyl-CoA reductase | H(+) + trans-dec-2-enoyl-CoA + NADPH ⇌ decanoyl-CoA + NADP(+) | intracellular | 1.3.1.38, 1.3.1.8 | Pecwa_3444 | -
trans-Oct-2-enoyl-CoA reductase | H(+) + NADPH + trans-oct-2-enoyl-CoA ⇌ octanoyl-CoA(4-) + NADP(+) | intracellular | 1.3.1.38, 1.3.1.8 | Pecwa_3444 | -
trans-Hex-2-enoyl-CoA reductase | H(+) + NADPH + trans-hex-2-enoyl-CoA ⇌ NADP(+) + hexanoyl-CoA | intracellular | 1.3.1.38, 1.3.1.8 | Pecwa_3444 | -
Palmitoyl-CoA hydrolase | H2O + palmitoyl-CoA ⇌ H(+) + palmitate + CoA | intracellular | 3.1.2.2, 3.1.2.22 | Pecwa_2296 or Pecwa_3249 or Pecwa_3193 or Pecwa_2231 or Pecwa_3794 | -
(S)-hydroxyhexanoyl-CoA:NAD+ oxidoreductase | H(+) + NADH(2-) + 3-oxohexanoyl-CoA ⇌ (S)-3-hydroxyhexanoyl-CoA + NAD(+) | intracellular | 1.1.1.211, 1.1.1.35 | Pecwa_1444 or Pecwa_4234 | -
(S)-Hydroxyhexanoyl-CoA hydro-lyase | H2O + trans-hex-2-enoyl-CoA ⇌ (S)-3-hydroxyhexanoyl-CoA | intracellular | 4.2.1.-, 4.2.1.17, 4.2.1.74 | Pecwa_1444 or Pecwa_4234 | -
(S)-hydroxyoctanoyl-CoA:NAD+ oxidoreductase | H(+) + NADH(2-) + 3-oxooctanoyl-CoA ⇌ (S)-3-hydroxyoctanoyl-CoA + NAD(+) | intracellular | 1.1.1.211, 1.1.1.35 | Pecwa_1444 or Pecwa_4234 | -
(S)-Hydroxyoctanoyl-CoA hydro-lyase | H2O + trans-oct-2-enoyl-CoA ⇌ (S)-3-hydroxyoctanoyl-CoA | intracellular | 4.2.1.17, 4.2.1.74 | Pecwa_1444 or Pecwa_4234 | -
(S)-hydroxydecanoyl-CoA:NAD+ oxidoreductase | H(+) + NADH(2-) + 3-oxodecanoyl-CoA ⇌ (S)-3-hydroxydecanoyl-CoA + NAD(+) | intracellular | 1.1.1.211, 1.1.1.35 | Pecwa_1444 or Pecwa_4234 | -
(S)-Hydroxydecanoyl-CoA hydro-lyase | H2O + trans-dec-2-enoyl-CoA ⇌ (S)-3-hydroxydecanoyl-CoA | intracellular | 4.2.1.17, 4.2.1.74 | Pecwa_1444 or Pecwa_4234 | -
(S)-3-hydroxydodecanoyl-CoA:NAD+ oxidoreductase | H(+) + NADH(2-) + 3-oxolauroyl-CoA ⇌ (S)-3-hydroxylauroyl-CoA + NAD(+) | intracellular | 1.1.1.211, 1.1.1.35 | Pecwa_1444 or Pecwa_4234 | -
(S)-3-Hydroxydodecanoyl-CoA hydro-lyase | H2O + trans-dodec-2-enoyl-CoA(4-) ⇌ (S)-3-hydroxylauroyl-CoA | intracellular | 4.2.1.17, 4.2.1.74 | Pecwa_1444 or Pecwa_4234 | -
(S)-3-Hydroxytetradecanoyl-CoA:NAD+ oxidoreductase | H(+) + NADH(2-) + 3-oxotetradecanoyl-CoA ⇌ (S)-3-hydroxytetradecanoyl-CoA + NAD(+) | intracellular | 1.1.1.211, 1.1.1.35 | Pecwa_1444 or Pecwa_4234 | -
(S)-3-Hydroxytetradecanoyl-CoA hydro-lyase | H2O + trans-tetradec-2-enoyl-CoA ⇌ (S)-3-hydroxytetradecanoyl-CoA | intracellular | 4.2.1.17, 4.2.1.74 | Pecwa_1444 or Pecwa_4234 | -
(S)-3-Hydroxyhexadecanoyl-CoA:NAD+ oxidoreductase | H(+) + NADH(2-) + 3-oxopalmitoyl-CoA(4-) ⇌ NAD(+) + (S)-3-hydroxypalmitoyl-CoA | intracellular | 1.1.1.211, 1.1.1.35 | Pecwa_1444 or Pecwa_4234 | -
(S)-3-Hydroxyhexadecanoyl-CoA hydro-lyase | H2O + (E)-hexadec-2-enoyl-CoA ⇌ (S)-3-hydroxypalmitoyl-CoA | intracellular | 4.2.1.17, 4.2.1.74 | Pecwa_1444 or Pecwa_4234 | -

Subsystem: Fatty acid elongation